Pathway: One carbon pool by folate - Saccharothrix sp. 6-C
KEGG pathway sacx00670
Organism: Saccharothrix sp. 6-C (Prokaryotes > Bacteria > Actinomycetota > Saccharothrix)
Derived from the reference map by orthology, which does not show that the pathway is active here.
Only part of this genome's gene assignments is listed here.
Class: Metabolism > Metabolism of cofactors and vitamins

Reactions:
* 5-Methyltetrahydrofolate <=> Tetrahydrofolate. 5-Methyltetrahydrofolate + L-Homocysteine <=> Tetrahydrofolate + L-Methionine (R00946, EC 2.1.1.13). Catalysed by 5-methyltetrahydrofolate--homocysteine methyltransferase: metH (IOD16_10220).
* Tetrahydrofolate <=> 5,10-Methylenetetrahydrofolate. [Protein]-S8-aminomethyldihydrolipoyllysine + Tetrahydrofolate <=> Dihydrolipoylprotein + 5,10-Methylenetetrahydrofolate + Ammonia (R04125, EC 2.1.2.10). Catalysed by glycine cleavage system T protein (aminomethyltransferase): gcvT (IOD16_27925).
* 5,10-Methenyltetrahydrofolate => Folinic acid. Folinic acid <=> 5,10-Methenyltetrahydrofolate + H2O (R02300, EC 2.1.2.10). Catalysed by glycine cleavage system T protein (aminomethyltransferase): gcvT.
* 10-Formyltetrahydrofolate => Tetrahydrofolate. 10-Formyltetrahydrofolate + H2O <=> Formate + Tetrahydrofolate (R00944, EC 3.5.1.10). Catalysed by formyltetrahydrofolate deformylase: purU (IOD16_34645).
* 10-Formyltetrahydrofolate <=> Tetrahydrofolate. 10-Formyltetrahydrofolate + 1-(5'-Phosphoribosyl)-5-amino-4-imidazolecarboxamide <=> Tetrahydrofolate + 1-(5'-Phosphoribosyl)-5-formamido-4-imidazolecarboxamide (R04560, EC 2.1.2.3). Catalysed by phosphoribosylaminoimidazolecarboxamide formyltransferase / IMP cyclohydrolase: purH (IOD16_33120).
* L-Homocysteine => L-Methionine. S-Methyl-L-methionine + L-Homocysteine <=> 2 L-Methionine (R11063, EC 2.1.1.10). Catalysed by homocysteine S-methyltransferase: mmuM (IOD16_12540).

Other genes on the map:
* gcvP (IOD16_26335): glycine cleavage system P protein (glycine dehydrogenase) [K00281; EC 1.4.4.2]
* lpdA (IOD16_04780): dihydrolipoyl dehydrogenase [K00382; EC 1.8.1.4]
* lpdA (IOD16_30715): dihydrolipoyl dehydrogenase [K00382; EC 1.8.1.4]
* gcvH (IOD16_26360): glycine cleavage system H protein [K02437]
* gcvH (IOD16_31715): glycine cleavage system H protein [K02437]

Modules complete in this genome:
* Glycine cleavage system (M00621)
